Thecc1EG036719 targets
Theobroma cacao, PlantRegMap

Method: promoter scan with the factor's binding motif, no further support

Genes with the motif in their promoter (723):
Thecc1EG000022, Thecc1EG000039, Thecc1EG000084, Thecc1EG000085, Thecc1EG000127, Thecc1EG000143, Thecc1EG000235, Thecc1EG000271, Thecc1EG000354, Thecc1EG000398, Thecc1EG000530, Thecc1EG000546, Thecc1EG000585, Thecc1EG000607, Thecc1EG000697, Thecc1EG000701, Thecc1EG000702, Thecc1EG000775, Thecc1EG000801, Thecc1EG000808, Thecc1EG000885, Thecc1EG000891, Thecc1EG000918, Thecc1EG000971, Thecc1EG001103,
Thecc1EG001129, Thecc1EG001182, Thecc1EG001243, Thecc1EG001287, Thecc1EG001318, Thecc1EG001373, Thecc1EG001375, Thecc1EG001388, Thecc1EG001394, Thecc1EG001448, Thecc1EG001503, Thecc1EG001689, Thecc1EG001738, Thecc1EG001774, Thecc1EG001782, Thecc1EG001792, Thecc1EG001868, Thecc1EG002328, Thecc1EG002413, Thecc1EG002472, Thecc1EG002509, Thecc1EG002549, Thecc1EG002608, Thecc1EG002609, Thecc1EG002725,
Thecc1EG002749, Thecc1EG002783, Thecc1EG002961, Thecc1EG002968, Thecc1EG003642, Thecc1EG003920, Thecc1EG003933, Thecc1EG003975, Thecc1EG004074, Thecc1EG004117, Thecc1EG004231, Thecc1EG004295, Thecc1EG004410, Thecc1EG004558, Thecc1EG004595, Thecc1EG004625, Thecc1EG004649, Thecc1EG004662, Thecc1EG004691, Thecc1EG004733, Thecc1EG004735, Thecc1EG004881, Thecc1EG004884, Thecc1EG004907, Thecc1EG004951,
Thecc1EG005054, Thecc1EG005055, Thecc1EG005145, Thecc1EG005149, Thecc1EG005168, Thecc1EG005169, Thecc1EG005344, Thecc1EG005418, Thecc1EG005432, Thecc1EG005481, Thecc1EG005496, Thecc1EG005544, Thecc1EG005656, Thecc1EG005890, Thecc1EG005954, Thecc1EG005980, Thecc1EG006006, Thecc1EG006100, Thecc1EG006123, Thecc1EG006136, Thecc1EG006137, Thecc1EG006180, Thecc1EG006236, Thecc1EG006296, Thecc1EG006313,
Thecc1EG006315, Thecc1EG006317, Thecc1EG006429, Thecc1EG006435, Thecc1EG006577, Thecc1EG006629, Thecc1EG006646, Thecc1EG006763, Thecc1EG006829, Thecc1EG006838, Thecc1EG006865, Thecc1EG006896, Thecc1EG006901, Thecc1EG006917, Thecc1EG006960, Thecc1EG006986, Thecc1EG006999, Thecc1EG007153, Thecc1EG007188, Thecc1EG007226, Thecc1EG007445, Thecc1EG007559, Thecc1EG007670, Thecc1EG007718, Thecc1EG007799,
Thecc1EG007870, Thecc1EG008157, Thecc1EG008193, Thecc1EG008226, Thecc1EG008274, Thecc1EG008275, Thecc1EG008343, Thecc1EG008349, Thecc1EG008351, Thecc1EG008357, Thecc1EG008422, Thecc1EG008493, Thecc1EG008611, Thecc1EG008687, Thecc1EG008772, Thecc1EG008952, Thecc1EG009561, Thecc1EG009681, Thecc1EG009683, Thecc1EG009743, Thecc1EG009955, Thecc1EG010008, Thecc1EG010223, Thecc1EG010261, Thecc1EG010263,
Thecc1EG010287, Thecc1EG010510, Thecc1EG010526, Thecc1EG010551, Thecc1EG010596, Thecc1EG010637, Thecc1EG010640, Thecc1EG010653, Thecc1EG010802, Thecc1EG010834, Thecc1EG010982, Thecc1EG011099, Thecc1EG011171, Thecc1EG011221, Thecc1EG011301, Thecc1EG011366, Thecc1EG011372, Thecc1EG011583, Thecc1EG011626, Thecc1EG011631, Thecc1EG011637, Thecc1EG011648, Thecc1EG011698, Thecc1EG011716, Thecc1EG011792,
Thecc1EG011857, Thecc1EG011865, Thecc1EG011905, Thecc1EG011953, Thecc1EG011971, Thecc1EG011981, Thecc1EG012006, Thecc1EG012038, Thecc1EG012226, Thecc1EG012325, Thecc1EG012371, Thecc1EG012421, Thecc1EG012616, Thecc1EG012732, Thecc1EG012890, Thecc1EG012937, Thecc1EG013205, Thecc1EG013210, Thecc1EG013306, Thecc1EG013630, Thecc1EG013790, Thecc1EG013832, Thecc1EG013866, Thecc1EG013978, Thecc1EG014049,
Thecc1EG014062, Thecc1EG014154, Thecc1EG014310, Thecc1EG014341, Thecc1EG014345, Thecc1EG014394, Thecc1EG014397, Thecc1EG014608, Thecc1EG014635, Thecc1EG014636, Thecc1EG014671, Thecc1EG014673, Thecc1EG014696, Thecc1EG014699, Thecc1EG014761, Thecc1EG014776, Thecc1EG014820, Thecc1EG014916, Thecc1EG014979, Thecc1EG015077, Thecc1EG015168, Thecc1EG015194, Thecc1EG015225, Thecc1EG015233, Thecc1EG015272,
Thecc1EG015292, Thecc1EG015384, Thecc1EG015453, Thecc1EG015454, Thecc1EG015456, Thecc1EG015472, Thecc1EG015473, Thecc1EG015481, Thecc1EG015483, Thecc1EG015484, Thecc1EG015523, Thecc1EG015626, Thecc1EG015681, Thecc1EG015752, Thecc1EG015780, Thecc1EG015806, Thecc1EG015824, Thecc1EG015978, Thecc1EG016004, Thecc1EG016082, Thecc1EG016144, Thecc1EG016152, Thecc1EG016214, Thecc1EG016238, Thecc1EG016306,
Thecc1EG016340, Thecc1EG016408, Thecc1EG016446, Thecc1EG016454, Thecc1EG016479, Thecc1EG016489, Thecc1EG016519, Thecc1EG016546, Thecc1EG016561, Thecc1EG016607, Thecc1EG016608, Thecc1EG016629, Thecc1EG016657, Thecc1EG016702, Thecc1EG016707, Thecc1EG016708, Thecc1EG016710, Thecc1EG016736, Thecc1EG016747, Thecc1EG016763, Thecc1EG016777, Thecc1EG016792, Thecc1EG016874, Thecc1EG016879, Thecc1EG016887,
Thecc1EG016893, Thecc1EG016925, Thecc1EG017025, Thecc1EG017136, Thecc1EG017189, Thecc1EG017197, Thecc1EG017278, Thecc1EG017307, Thecc1EG017310, Thecc1EG017323, Thecc1EG017324, Thecc1EG017451, Thecc1EG017489, Thecc1EG017591, Thecc1EG017670, Thecc1EG017748, Thecc1EG017806, Thecc1EG017814, Thecc1EG018180, Thecc1EG018340, Thecc1EG018554, Thecc1EG018570, Thecc1EG018748, Thecc1EG018950, Thecc1EG018968,
Thecc1EG019003, Thecc1EG019061, Thecc1EG019074, Thecc1EG019327, Thecc1EG019339, Thecc1EG019496, Thecc1EG019599, Thecc1EG019603, Thecc1EG019604, Thecc1EG020036, Thecc1EG020050, Thecc1EG020067, Thecc1EG020096, Thecc1EG020152, Thecc1EG020220, Thecc1EG020239, Thecc1EG020314, Thecc1EG020349, Thecc1EG020353, Thecc1EG020364, Thecc1EG020385, Thecc1EG020451, Thecc1EG020456, Thecc1EG020458, Thecc1EG020459,
Thecc1EG020462, Thecc1EG020463, Thecc1EG020586, Thecc1EG020600, Thecc1EG020607, Thecc1EG020693, Thecc1EG020695, Thecc1EG020840, Thecc1EG020881, Thecc1EG021117, Thecc1EG021227, Thecc1EG021298, Thecc1EG021306, Thecc1EG021375, Thecc1EG021432, Thecc1EG021468, Thecc1EG021489, Thecc1EG021586, Thecc1EG021587, Thecc1EG021617, Thecc1EG021637, Thecc1EG021686, Thecc1EG021779, Thecc1EG021811, Thecc1EG021825,
Thecc1EG021931, Thecc1EG021960, Thecc1EG021996, Thecc1EG022053, Thecc1EG022144, Thecc1EG022166, Thecc1EG022214, Thecc1EG022266, Thecc1EG022272, Thecc1EG022296, Thecc1EG022355, Thecc1EG022360, Thecc1EG022369, Thecc1EG022375, Thecc1EG022381, Thecc1EG022382, Thecc1EG022394, Thecc1EG022507, Thecc1EG022527, Thecc1EG022564, Thecc1EG022785, Thecc1EG022920, Thecc1EG023101, Thecc1EG023189, Thecc1EG023811,
Thecc1EG023835, Thecc1EG024040, Thecc1EG024083, Thecc1EG024169, Thecc1EG024355, Thecc1EG024387, Thecc1EG024491, Thecc1EG024651, Thecc1EG024660, Thecc1EG024715, Thecc1EG024749, Thecc1EG024774, Thecc1EG024797, Thecc1EG024920, Thecc1EG024921, Thecc1EG024925, Thecc1EG024991, Thecc1EG025022, Thecc1EG025146, Thecc1EG025148, Thecc1EG025365, Thecc1EG025466, Thecc1EG025585, Thecc1EG025633, Thecc1EG025653,
Thecc1EG025717, Thecc1EG025773, Thecc1EG025775, Thecc1EG025798, Thecc1EG025839, Thecc1EG026034, Thecc1EG026123, Thecc1EG026159, Thecc1EG026203, Thecc1EG026213, Thecc1EG026326, Thecc1EG026330, Thecc1EG026343, Thecc1EG026393, Thecc1EG026475, Thecc1EG026544, Thecc1EG026594, Thecc1EG026755, Thecc1EG026811, Thecc1EG026823, Thecc1EG026853, Thecc1EG026952, Thecc1EG027073, Thecc1EG027390, Thecc1EG027423,
Thecc1EG027475, Thecc1EG027478, Thecc1EG027482, Thecc1EG027601, Thecc1EG028053, Thecc1EG028114, Thecc1EG028611, Thecc1EG028695, Thecc1EG028727, Thecc1EG028889, Thecc1EG029016, Thecc1EG029065, Thecc1EG029351, Thecc1EG029483, Thecc1EG029516, Thecc1EG029555, Thecc1EG029570, Thecc1EG029609, Thecc1EG029633, Thecc1EG029641, Thecc1EG029731, Thecc1EG029769, Thecc1EG029801, Thecc1EG029810, Thecc1EG029812,
Thecc1EG029833, Thecc1EG029838, Thecc1EG029845, Thecc1EG029858, Thecc1EG029900, Thecc1EG029940, Thecc1EG029941, Thecc1EG029962, Thecc1EG029975, Thecc1EG030025, Thecc1EG030027, Thecc1EG030080, Thecc1EG030119, Thecc1EG030244, Thecc1EG030250, Thecc1EG030283, Thecc1EG030399, Thecc1EG030403, Thecc1EG030416, Thecc1EG030417, Thecc1EG030419, Thecc1EG030431, Thecc1EG030432, Thecc1EG030433, Thecc1EG030448,
Thecc1EG030485, Thecc1EG030518, Thecc1EG030589, Thecc1EG030692, Thecc1EG030737, Thecc1EG030857, Thecc1EG030897, Thecc1EG031076, Thecc1EG031234, Thecc1EG031270, Thecc1EG031301, Thecc1EG031340, Thecc1EG031341, Thecc1EG031385, Thecc1EG031530, Thecc1EG031531, Thecc1EG031658, Thecc1EG031766, Thecc1EG031825, Thecc1EG031937, Thecc1EG032077, Thecc1EG032078, Thecc1EG032085, Thecc1EG032307, Thecc1EG032419,
Thecc1EG032523, Thecc1EG032557, Thecc1EG032573, Thecc1EG032576, Thecc1EG032711, Thecc1EG033004, Thecc1EG033044, Thecc1EG033351, Thecc1EG033387, Thecc1EG033847, Thecc1EG033872, Thecc1EG033883, Thecc1EG033889, Thecc1EG033902, Thecc1EG033945, Thecc1EG033980, Thecc1EG033993, Thecc1EG034033, Thecc1EG034038, Thecc1EG034048, Thecc1EG034118, Thecc1EG034137, Thecc1EG034217, Thecc1EG034224, Thecc1EG034265,
Thecc1EG034268, Thecc1EG034356, Thecc1EG034357, Thecc1EG034383, Thecc1EG034422, Thecc1EG034433, Thecc1EG034501, Thecc1EG034618, Thecc1EG034637, Thecc1EG034670, Thecc1EG034739, Thecc1EG034759, Thecc1EG034781, Thecc1EG034816, Thecc1EG034829, Thecc1EG034847, Thecc1EG034896, Thecc1EG034951, Thecc1EG035005, Thecc1EG035155, Thecc1EG035199, Thecc1EG035218, Thecc1EG035254, Thecc1EG035387, Thecc1EG035403,
Thecc1EG035510, Thecc1EG035512, Thecc1EG035527, Thecc1EG035549, Thecc1EG035641, Thecc1EG035642, Thecc1EG035813, Thecc1EG035820, Thecc1EG036057, Thecc1EG036237, Thecc1EG036272, Thecc1EG036295, Thecc1EG036313, Thecc1EG036482, Thecc1EG036576, Thecc1EG036641, Thecc1EG036844, Thecc1EG037040, Thecc1EG037056, Thecc1EG037061, Thecc1EG037091, Thecc1EG037239, Thecc1EG037245, Thecc1EG037263, Thecc1EG037273,
Thecc1EG037326, Thecc1EG037372, Thecc1EG037386, Thecc1EG037387, Thecc1EG037435, Thecc1EG037494, Thecc1EG037537, Thecc1EG037562, Thecc1EG037635, Thecc1EG037661, Thecc1EG037679, Thecc1EG037686, Thecc1EG037761, Thecc1EG037799, Thecc1EG037828, Thecc1EG037837, Thecc1EG037888, Thecc1EG037950, Thecc1EG037951, Thecc1EG037959, Thecc1EG037992, Thecc1EG038053, Thecc1EG038054, Thecc1EG038075, Thecc1EG038077,
Thecc1EG038147, Thecc1EG038189, Thecc1EG038352, Thecc1EG038432, Thecc1EG038451, Thecc1EG038471, Thecc1EG038572, Thecc1EG038587, Thecc1EG038768, Thecc1EG038867, Thecc1EG038894, Thecc1EG038923, Thecc1EG039303, Thecc1EG039510, Thecc1EG039810, Thecc1EG039836, Thecc1EG040155, Thecc1EG040192, Thecc1EG040251, Thecc1EG040504, Thecc1EG040738, Thecc1EG040747, Thecc1EG040752, Thecc1EG040798, Thecc1EG040831,
Thecc1EG040876, Thecc1EG041052, Thecc1EG041214, Thecc1EG041352, Thecc1EG041443, Thecc1EG041493, Thecc1EG041511, Thecc1EG041523, Thecc1EG041597, Thecc1EG041691, Thecc1EG041693, Thecc1EG041725, Thecc1EG041860, Thecc1EG041885, Thecc1EG041936, Thecc1EG041944, Thecc1EG042093, Thecc1EG042098, Thecc1EG042169, Thecc1EG042177, Thecc1EG042203, Thecc1EG042216, Thecc1EG042242, Thecc1EG042313, Thecc1EG042320,
Thecc1EG042339, Thecc1EG042366, Thecc1EG042443, Thecc1EG042562, Thecc1EG042572, Thecc1EG042574, Thecc1EG042607, Thecc1EG042608, Thecc1EG042734, Thecc1EG042754, Thecc1EG042790, Thecc1EG042792, Thecc1EG042913, Thecc1EG042974, Thecc1EG042990, Thecc1EG042997, Thecc1EG043019, Thecc1EG043087, Thecc1EG043089, Thecc1EG043092, Thecc1EG043119, Thecc1EG043123, Thecc1EG043210, Thecc1EG043263, Thecc1EG043289,
Thecc1EG043446, Thecc1EG043452, Thecc1EG043454, Thecc1EG043472, Thecc1EG043494, Thecc1EG043862, Thecc1EG043895, Thecc1EG044056, Thecc1EG044057, Thecc1EG044148, Thecc1EG044341, Thecc1EG044352, Thecc1EG044639, Thecc1EG044780, Thecc1EG044784, Thecc1EG044859, Thecc1EG045189, Thecc1EG045197, Thecc1EG045200, Thecc1EG045203, Thecc1EG045318, Thecc1EG045390, Thecc1EG045498, Thecc1EG045526, Thecc1EG045554,
Thecc1EG045573, Thecc1EG045577, Thecc1EG045604, Thecc1EG045610, Thecc1EG045611, Thecc1EG045756, Thecc1EG046012, Thecc1EG046015, Thecc1EG046101, Thecc1EG046260, Thecc1EG046377, Thecc1EG046383, Thecc1EG046406, Thecc1EG046704, Thecc1EG046812, Thecc1EG046813, Thecc1EG046815, Thecc1EG046849, Thecc1EG046857, Thecc1EG046888, Thecc1EG046948, Thecc1EG046978, Thecc1EG047023
